Amino sugar and nucleotide sugar metabolism in Methanomethylovorans hollandica DSM 15978
Subsystem of KBase model GCF_000328665.1, a genome-scale metabolic model of Methanomethylovorans hollandica DSM 15978. It holds 8 reactions and 5 genes.
The model file names no subsystems; reactions are grouped by the subsystem or pathway that their identifiers have in BiGG, VMH, KEGG or MetaCyc, so a group may be only a fragment of its pathway.

- Acetyl-CoA + D-Glucosamine1-phosphate -> CoA + H+ + N-Acetyl-D-glucosamine1-phosphate in the cytosol. Acetyl-CoA:D-glucosamine-1-phosphate N-acetyltransferase (EC 2.3.1.157), encoded by glmU.
- UTP + N-Acetyl-D-glucosamine1-phosphate <-> PPi + UDP-N-acetylglucosamine in the cytosol. UTP:N-acetyl-alpha-D-glucosamine-1-phosphate uridylyltransferase (EC 2.7.7.23), encoded by glmU.
- H2O + UDP-N-acetylglucosamine -> UDP + N-Acetyl-D-mannosamine in the cytosol. UDP-N-acetyl-D-glucosamine 2-epimerase (EC 3.2.1.183, 5.1.3.14), encoded by wecB.
- UDP-N-acetylglucosamine <-> UDP-N-acetyl-D-galactosamine in the cytosol. UDP-N-acetyl-D-glucosamine 4-epimerase (EC 5.1.3.2, 5.1.3.7), encoded by METHO_RS08250 and METHO_RS08605.
- UDP-N-acetylglucosamine <-> UDP-N-acetyl-D-mannosamine in the cytosol. UDP-N-acetyl-D-glucosamine 2-epimerase (EC 5.1.3.14), encoded by wecB.
- UDP-N-acetylglucosamine + Phosphoenolpyruvate -> Phosphate + UDP-N-acetylglucosamine enolpyruvate in the cytosol. Phosphoenolpyruvate:UDP-N-acetyl-D-glucosamine 1-carboxyvinyl-transferase (EC 2.5.1.7), no gene assigned.
- NADPH + H+ + UDP-N-acetylglucosamine enolpyruvate -> NADP + UDP-MurNAc in the cytosol. UDP-N-acetylmuramate:NADP+ oxidoreductase (EC 1.1.1.158, 1.3.1.98), no gene assigned.
- D-Glucosamine1-phosphate <-> D-Glucosamine phosphate in the cytosol. D-Glucosamine 1-phosphate 1,6-phosphomutase (EC 5.4.2.10), encoded by glmM.